AGORA2 Haemophilus parahaemolyticus CCUG 3716 3716T: Respiration
Organism: Haemophilus parahaemolyticus CCUG 3716 3716T
13 reactions and 2 genes.
Reactions are grouped by the subsystem they have in other AGORA2 strains.

1. ATP synthase (four protons for one ATP), periplasmatic (ATPS4pp)
   ADP [cytoplasm] + 4 H+ [periplasm] + phosphate [cytoplasm] -> ATP [cytoplasm] + H2O [cytoplasm] + 3 H+ [cytoplasm]

2. cytochrome oxidase bd (ubiquinol-8: 2 protons), periplasmatic (CYTBDpp)
   2 H+ [cytoplasm] + 0.5 O2 [cytoplasm] + Ubiquinol-8 [cytoplasm] -> H2O [cytoplasm] + 2 H+ [periplasm] + Ubiquinone-8 [cytoplasm]

3. formate dehydrogenase (quinone-8: 2 protons), periplasmatic (FDH2pp)
   Formate [cytoplasm] + 3 H+ [cytoplasm] + Ubiquinone-8 [cytoplasm] -> CO2 [cytoplasm] + 2 H+ [periplasm] + Ubiquinol-8 [cytoplasm]

4. hydrogenase (ubiquinone-8: 2 protons), periplasmatic (HYD1pp)
   Hydrogen [cytoplasm] + 2 H+ [cytoplasm] + Ubiquinone-8 [cytoplasm] -> 2 H+ [periplasm] + Ubiquinol-8 [cytoplasm]

5. NADH dehydrogenase (ubiquinone-8 ) (NADH5), EC 1.6.5.3
   H+ + NADH + Ubiquinone-8 -> NAD+ + Ubiquinol-8  (cytoplasm)
   Genes: B0185_RS08455

6. Nitrate reductase (Ubiquinol-8), periplasmatic (NO3R1pp)
   2 H+ [cytoplasm] + Nitrate [cytoplasm] + Ubiquinol-8 [cytoplasm] -> H2O [cytoplasm] + 2 H+ [periplasm] + Nitrite [cytoplasm] + Ubiquinone-8 [cytoplasm]

7. Cytochrome c nitrite reductase (NTRIR5), EC 1.7.2.2
   6 Ferricytochrome c + 2 H2O + Ammonium <-> 6 Ferrocytochrome C + 8 H+ + Nitrite  (cytoplasm)
   Genes: B0185_RS08645

8. cytochrome oxidase bd (menaquinol-8: 2 protons), periplasmatic (CYTBD2pp)
   2 H+ [cytoplasm] + Menaquinol 8 [cytoplasm] + 0.5 O2 [cytoplasm] -> H2O [cytoplasm] + 2 H+ [periplasm] + Menaquinone 8 [cytoplasm]

9. NADH dehydrogenase (menaquinone-8 & 0 protons) (NADH10), EC 1.6.5.3
   H+ + Menaquinone 8 + NADH -> Menaquinol 8 + NAD+  (cytoplasm)
   Genes: B0185_RS08455

10. Nitrate reductase (Menaquinol-8), periplasmatic (NO3R2pp)
   2 H+ [cytoplasm] + Menaquinol 8 [cytoplasm] + Nitrate [cytoplasm] -> H2O [cytoplasm] + 2 H+ [periplasm] + Menaquinone 8 [cytoplasm] + Nitrite [cytoplasm]

11. Trimethylamine N-oxide reductase menaquinol 8 (extracellular) irreversible, periplasmatic (TMAOR1epp)
   H+ [periplasm] + Menaquinol 8 [cytoplasm] + Trimethylamine N-oxide [periplasm] -> H2O [periplasm] + Menaquinone 8 [cytoplasm] + trimethylamine [periplasm]

12. Trimethylamine N-oxide reductase demethylmenaquinol 8 (extracellular), periplasmatic (TMAOR2epp)
   2-Demethylmenaquinol 8 [cytoplasm] + H+ [periplasm] + Trimethylamine N-oxide [periplasm] <-> 2-Demethylmenaquinone 8 [cytoplasm] + H2O [periplasm] + trimethylamine [periplasm]

13. NADH dehydrogenase (demethylmenaquinone-8 & 0 protons) (NADH9), EC 1.6.5.3
   2-Demethylmenaquinone 8 + H+ + NADH -> 2-Demethylmenaquinol 8 + NAD+  (cytoplasm)
   Genes: B0185_RS08455